Aromatic Compounds Degradation, B Ketoadipate pathway in Corynebacterium maris DSM 45190
Subsystem of EMBL GEMs Corynebacterium maris DSM 45190, a genome-scale metabolic model of Corynebacterium maris DSM 45190. It holds 11 reactions and 14 genes.
The model file names no subsystems; reactions are grouped by the subsystem or pathway that their identifiers have in BiGG, VMH, KEGG or MetaCyc, so a group may be only a fragment of its pathway.

1. 4 hydroxybenzoate NADPHoxygen oxidoreductase  3 hydroxylating, EC 1.14.13.33
   4-Hydroxybenzoate + H+ + NADPH + O2 → H2O + NADP+ + 3,4-Dihydroxybenzoate  (cytosol)
   Genes: WP_020935445.1

2. Protocatechuate 3 4 dioxygenase, EC 1.13.11.3
   O2 + 3,4-Dihydroxybenzoate → 2 H+ + Cis,cis-Butadiene-1,2,4-tricarboxylate  (cytosol)
   Genes: WP_020935448.1 and WP_020935449.1

3. MUCCY kt, EC 5.5.1.2
   H+ + Cis,cis-Butadiene-1,2,4-tricarboxylate → 4-Carboxymuconolactone  (cytosol)
   Genes: WP_020935447.1

4. 4CMLCL kt, EC 4.1.1.44
   H+ + 4-Carboxymuconolactone → CO2 + 5-Oxo-4,5-dihydrofuran-2-acetate  (cytosol)
   Genes: WP_020935446.1

5. Mucolactone isomerase, EC 5.3.3.4
   Mucolactone ⇌ 5-Oxo-4,5-dihydrofuran-2-acetate  (cytosol)
   Genes: WP_020933496.1 or WP_020935452.1

6. 3-oxoadipate enol-lactone hydrolase, EC 3.1.1.24
   H2O + 5-Oxo-4,5-dihydrofuran-2-acetate → H+ + 3-Oxoadipate  (cytosol)
   Genes: WP_020933493.1

7. 3-oxoadipate CoA-transferase, EC 2.8.3.6
   Succinyl-CoA + 3-Oxoadipate → 3-Oxoadipyl-CoA + Succinate  (cytosol)

8. Benzoate 1,2-dioxygenase, EC 1.14.12.10
   H+ + NADH + O2 + Benzoate → NAD+ + Cis-1,2-Dihydroxycyclohexa-3,5-diene-1-carboxylate  (cytosol)
   Genes: (WP_020935456.1 and WP_020935457.1) or (WP_020935455.1 and WP_020935456.1 and WP_020935457.1)

9. 1,2-dihydrodihydroxybenzoate dehydrogenase, EC 1.3.1.25
   NAD+ + Cis-1,2-Dihydroxycyclohexa-3,5-diene-1-carboxylate → CO2 + NADH + Catechol  (cytosol)
   Genes: WP_041631870.1

10. Catechol 1,2-dioxygenase;, EC 1.13.11.1
   O2 + Catechol → 2 H+ + Cis,cis-Muconate  (cytosol)
   Genes: WP_041631869.1

11. Muconate cycloisomerase, EC 5.5.1.1
   H+ + Cis,cis-Muconate ⇌ Mucolactone  (cytosol)
   Genes: WP_020935453.1